L-leucine biosynthesis in Petrocella atlantisensis

Class: Amino-acid biosynthesis. Proteins placed by automatic annotation (unreviewed entries).

Sub-pathway: L-leucine from 3-methyl-2-oxobutanoate
Step 1 of 4: 2-isopropylmalate synthase (EC 2.3.3.13). Genes: leuA (PATL70BA_0953, A0A3P7S221)
  3-methyl-2-oxobutanoate + acetyl-CoA + H2O = (2S)-2-isopropylmalate + CoA + H(+) [RHEA:21524]
Step 2 of 4: 3-isopropylmalate dehydratase (EC 4.2.1.33). Genes: leuC (PATL70BA_0689, A0A3P7NUJ6), leuD (PATL70BA_0690, A0A3P7RUT2)
  (2R,3S)-3-isopropylmalate = (2S)-2-isopropylmalate [RHEA:32287]
Step 3 of 4: 3-isopropylmalate dehydrogenase (EC 1.1.1.85). Genes: leuB (PATL70BA_0506, A0A3P7RU88)
  (2R,3S)-3-isopropylmalate + NAD(+) = 4-methyl-2-oxopentanoate + CO2 + NADH [RHEA:32271]
Step 4 of 4: branched-chain-amino-acid transaminase (EC 2.6.1.42). Genes: ilvE (PATL70BA_1049, A0A3P7P9T4)
  L-valine + 2-oxoglutarate = 3-methyl-2-oxobutanoate + L-glutamate [RHEA:24813]
  L-leucine + 2-oxoglutarate = 4-methyl-2-oxopentanoate + L-glutamate [RHEA:18321]
  L-isoleucine + 2-oxoglutarate = (S)-3-methyl-2-oxopentanoate + L-glutamate [RHEA:24801]
Step 4 of 4: branched-chain-amino-acid transaminase (EC 2.6.1.42). Genes: ilvK (PATL70BA_2871, A0A3P7PIL7)
  L-valine + 2-oxoglutarate = 3-methyl-2-oxobutanoate + L-glutamate [RHEA:24813]
  L-isoleucine + 2-oxoglutarate = (S)-3-methyl-2-oxopentanoate + L-glutamate [RHEA:24801]
  L-leucine + 2-oxoglutarate = 4-methyl-2-oxopentanoate + L-glutamate [RHEA:18321]
